# panitumumab pharmacodynamics pathway

Organism: Canis lupus familiaris
Source: Rat Genome Database Pathway Ontology annotations
Evidence codes: ISO sequence orthology

The pathway of panitumumab-target interaction and of the biochemical or physiological responses to drug. The drug interferes with the epidermal growth factor receptor (EGFR) and is used for the treatment of certain cancer types. Genetic variations can cause differences in the response of the organism to the drug.

Genes annotated directly (1):
- EGFR (epidermal growth factor receptor): ISO from SMPDB

Identifier: PW:0002376
Parent terms: is a panitumumab drug pathway
